Bile acid biosynthesis in Balearica regulorum gibbericeps

Class: Lipid metabolism. Proteins placed by automatic annotation (unreviewed entries).

Member: cholesterol 7alpha-monooxygenase (EC 1.14.14.23). Genes: N312_12149 (A0A087VP53)
  cholesterol + reduced [NADPH--hemoprotein reductase] + O2 = 7alpha-hydroxycholesterol + oxidized [NADPH--hemoprotein reductase] + H2O + H(+) [RHEA:21812]
